Protoheme degradation in Gopherus evgoodei

Class: Porphyrin-containing compound metabolism. Proteins placed by automatic annotation (unreviewed entries).

Member: biliverdin reductase (EC 1.3.1.24). Genes: BLVRA (A0A8C4W8S5)
  (4Z,15Z)-bilirubin IXalpha + NAD(+) = biliverdin IXalpha + NADH + H(+) [RHEA:15797]
  (4Z,15Z)-bilirubin IXalpha + NADP(+) = biliverdin IXalpha + NADPH + H(+) [RHEA:15793]
